Protein biosynthesis > ribosome biogenesis > small ribosomal subunit (SSU) > SSU processome > pre-40S ribosomal subunit nuclear assembly > assembly factor (ENP1)
Carpinus fangiana, MapMan bin assignment (PLAZA 5.0)

Identifier: 17.1.3.2.1.5
Parent bin: Protein biosynthesis > ribosome biogenesis > small ribosomal subunit (SSU) > SSU processome > pre-40S ribosomal subunit nuclear assembly

Genes assigned to this bin (3):
- Cfa011266
- Cfa011268
- Cfa024010
